Urea cycle in Lautropia mirabilis ATCC 51599

Class: Nitrogen metabolism. Proteins placed by automatic annotation (unreviewed entries).

Sub-pathway: L-ornithine and urea from L-arginine
Step 1 of 1: arginase (EC 3.5.3.1). Genes: rocF (HMPREF0551_2415, E7S0F1)
  L-arginine + H2O = urea + L-ornithine [RHEA:20569]
